cinnamate esters biosynthesis

Organism: Elaeis guineensis
Source: OilpalmCyc enzyme list, placed on PMN pathways by enzyme name (computationally predicted pathway/genome database)

Identifier: PWY-5968
Pathway class: Cinnamate Biosynthesis
Evidence in the reference record: computational

Summary (from the reference record of this pathway):
Fragaria x ananassa fruits accumulate cinnamoyl glucose esters during fruit ripening. These esters may be the precursors of the extensive secondary metabolites that contribute to aroma and flavor of the fully ripe fruits. These glucosides either serves as storage compounds, activated intermediates or as bioactive defense compounds [PMID 17323078]. In Vanilla planifolia cultures, the induction of UDP-glc;trans cinnamic acid glucosyl-transferase happens after 24 hours after being elicited with kinetin [PMID 16668858]. trans-cinnamoyl-β-D-glucoside is an intermediate in the chlorogenic acid biosynthesis of Ipomoea batatas [PMID 6231280].

Reaction steps:
1. UDP-α-D-glucose + trans-cinnamate => UDP + trans-cinnamoyl-β-D-glucoside (EC 2.4.1.177; CINNAMATE-GLUCOSYLTRANSFERASE-RXN)
   enzyme: trans-cinnamate glucosyltransferase, encoded by p5.00_sc00123_p0062, p5.00_sc21418_p0001, p5.00_sc00008_p0039, p5.00_sc00008_p0253, p5.00_sc00008_p0255, p5.00_sc00008_p0256, p5.00_sc00063_p0025, p5.00_sc00167_p0015, p5.00_sc00011_p0001, p5.00_sc00240_p0001, p5.00_sc00020_p0013

Genes (11): p5.00_sc00123_p0062, p5.00_sc21418_p0001, p5.00_sc00008_p0039, p5.00_sc00008_p0253, p5.00_sc00008_p0255, p5.00_sc00008_p0256, p5.00_sc00063_p0025, p5.00_sc00167_p0015, p5.00_sc00011_p0001, p5.00_sc00240_p0001, p5.00_sc00020_p0013
